A KEGG organism pathway
Organism: Peptoniphilus sp. ING2-D1G (Prokaryotes > Bacteria > other Bacillota > Peptoniphilus)
Derived from the reference map by orthology, which does not show that the pathway is active here.

## Reactions
  Adenylyl-[sulfur-carrier protein] => Thiocarboxy-[sulfur-carrier protein]. [Enzyme]-S-sulfanylcysteine + Adenylyl-[sulfur-carrier protein] + Reduced acceptor <=> AMP + Thiocarboxy-[sulfur-carrier protein] + [Enzyme]-cysteine + Acceptor (R07461, EC 2.8.1.4). Catalysed by tRNA uracil 4-sulfurtransferase: thiI (ING2D1G_0738).
  Thiamin monophosphate => Thiamine. Thiamin monophosphate + H2O <=> Thiamine + Orthophosphate (R02135, EC 3.1.3.1, 3.1.3.100). Catalysed by alkaline phosphatase: ING2D1G_1560; ribosome biogenesis GTPase / thiamine phosphate phosphatase: rsgA (ING2D1G_0599).
  Thiamine => Thiamin diphosphate. ATP + Thiamine <=> AMP + Thiamin diphosphate (R00619, EC 2.7.6.2). Catalysed by thiamine pyrophosphokinase: ING2D1G_0601.
  Thiamin diphosphate => Thiamin monophosphate. Thiamin diphosphate + H2O <=> Thiamin monophosphate + Orthophosphate (R00615, EC 3.6.1.-). Catalysed by ribosome biogenesis GTPase / thiamine phosphate phosphatase: rsgA.
  Thiamin diphosphate => Thiamin triphosphate. Thiamin diphosphate + ADP <=> Thiamin triphosphate + AMP (R11319, EC 2.7.4.3). Catalysed by adenylate kinase: adk (ING2D1G_1099).
  [Enzyme]-cysteine + L-Cysteine => [Enzyme]-S-sulfanylcysteine. [Enzyme]-cysteine + L-Cysteine <=> [Enzyme]-S-sulfanylcysteine + L-Alanine (R07460, EC 2.8.1.7). Catalysed by cysteine desulfurase: ING2D1G_0737, iscS (ING2D1G_0761).

The pathway described above: Thiamine metabolism - Peptoniphilus sp. ING2-D1G
KEGG pathway ped00730
Class: Metabolism > Metabolism of cofactors and vitamins
